Organism: Allium sativum
Source: MapMan bin assignment (PLAZA 5.0)

Genes assigned to this bin (13):
Asa6G06910, Asa1G00540, Asa5G00797, Asa6G03054, Asa0G01649, Asa6G03060, Asa7G00773, Asa6G03055, Asa3G03921, Asa5G00414, Asa2G02355, Asa0G03004, Asa6G06912

MapMan bin: Carbohydrate metabolism > sucrose metabolism > degradation > invertase activities > acid beta-fructofuranosidase (VIN)
Identifier: 3.1.4.1.2
Parent bin: Carbohydrate metabolism > sucrose metabolism > degradation > invertase activities
